Organism: Streptomyces piniterrae. Proteins placed by automatic annotation (unreviewed entries).

Sub-pathway: protein N(6)-(lipoyl)lysine from octanoyl-[acyl-carrier-protein]
Step 1 of 2: lipoyl(octanoyl) transferase (EC 2.3.1.181). Genes: lipB (FCH28_08725, A0A4U0NMC1)
  octanoyl-[ACP] + L-lysyl-[protein] = N(6)-octanoyl-L-lysyl-[protein] + holo-[ACP] + H(+) [RHEA:17665]
Step 2 of 2: lipoyl synthase (EC 2.8.1.8). Genes: lipA (FCH28_08730, A0A4U0NNV6)
  [[Fe-S] cluster scaffold protein carrying a second [4Fe-4S](2+) cluster] + N(6)-octanoyl-L-lysyl-[protein] + 2 oxidized [2Fe-2S]-[ferredoxin] + 2 S-adenosyl-L-methionine + 4 H(+) = [[Fe-S] cluster scaffold protein] + N(6)-[(R)-dihydrolipoyl]-L-lysyl-[protein] + 4 Fe(3+) + 2 hydrogen sulfide + 2 5'-deoxyadenosine + 2 L-methionine + 2 reduced [2Fe-2S]-[ferredoxin] [RHEA:16585]

Pathway: protein lipoylation via endogenous pathway (protein modification) in Streptomyces piniterrae.
